Organism: Rattus norvegicus (translated from human by orthology)
Evidence: text mining, prediction, high-throughput screens or automatic expansion of pathway diagrams; not curated as such by hand

Text-mined or predicted regulation:
- Transcription factors without a cited paper, each regulates transcription of [this gene product]: A0A8I5ZMQ8, Egr1, Esr1, Foxa1, Gata3, Runx1, Tfap2c [PAZAR, DoRothEA confidence D]; A6IHU9 [HOCOMOCO, PAZAR, DoRothEA confidence C]

Target: Rtl6
Identifier: A0A8I6G8M7